Pathway: Pentose and glucuronate interconversions - Apis cerana (Asiatic honeybee)
KEGG pathway acer00040
Organism: Apis cerana (Asiatic honeybee) (Eukaryotes > Animals > Insects > Hymenoptera)
Genes are placed on KEGG's reference pathway by orthology. The organism may not use every step.
Class: Metabolism > Carbohydrate metabolism

Glucuronate pathway (uronate pathway) (module M00014, complete in this genome):
1) UDP-glucose <=> UDP-glucuronate. UDP-glucose + H2O + 2 NAD+ <=> UDP-glucuronate + 2 NADH + 2 H+ (R00286, EC 1.1.1.22). Catalysed by UDPglucose 6-dehydrogenase: sgl (107999728).
2) UDP-glucuronate <=> beta-D-Glucuronoside. UDP-glucuronate + ROH <=> UDP + beta-D-Glucuronoside (R01383, EC 2.4.1.17). Catalysed by glucuronosyltransferase: 108001852, 108001967, 108002185, 107995442, 107997717, 107997718, 107997719, 107998322, 108000060, 107996144.
3) beta-D-Glucuronoside => D-Glucuronate. H2O + beta-D-Glucuronoside <=> D-Glucuronate + Alcohol (R01478, EC 3.2.1.31). Catalysed by beta-glucuronidase: 108000031.
4) D-Glucuronate <=> L-Gulonate. L-Gulonate + NADP+ <=> D-Glucuronate + NADPH + H+ (R01481, EC 1.1.1.2). Catalysed by alcohol dehydrogenase (NADP+): 108001737, 107999806.
5) L-Gulonate <=> 3-Dehydro-L-gulonate. L-Gulonate + NAD+ <=> 3-Dehydro-L-gulonate + NADH + H+ (R02640, EC 1.1.1.45). Catalysed by L-gulonate 3-dehydrogenase: Had1 (107995494).
6) 3-Dehydro-L-gulonate <=> L-Xylulose. Reaction R01905. No gene is listed for this step.
7) L-Xylulose <=> Xylitol. Xylitol + NADP+ <=> L-Xylulose + NADPH + H+ (R01904, EC 1.1.1.10). Catalysed by L-xylulose reductase: 107997208.
8) Xylitol <=> D-Xylulose. Xylitol + NAD+ <=> D-Xylulose + NADH + H+ (R01896, EC 1.1.1.14). Catalysed by L-iditol 2-dehydrogenase: 107999724.
9) D-Xylulose <=> D-Xylulose 5-phosphate. ATP + D-Xylulose <=> ADP + D-Xylulose 5-phosphate (R01639, EC 2.7.1.17). Catalysed by xylulokinase: 107995664.

Further reactions:
D-Glucose 1-phosphate => UDP-glucose. UTP + D-Glucose 1-phosphate <=> Diphosphate + UDP-glucose (R00289, EC 2.7.7.9). Catalysed by UTP--glucose-1-phosphate uridylyltransferase: UGP (107999989).
Xylitol <=> D-Xylose. Xylitol + NADP+ <=> D-Xylose + NADPH + H+ (R01431, EC 1.1.1.21). Catalysed by aldehyde reductase: 107996254, 107996296, 107996297.
D-Xylose => D-Xylonolactone. D-Xylose + NADP+ <=> D-Xylonolactone + NADPH + H+ (R01430, EC 1.1.1.179). Catalysed by dihydrodiol dehydrogenase / D-xylose 1-dehydrogenase (NADP): 107997386.
D-Ribulose 5-phosphate <=> D-Xylulose 5-phosphate (R01529, EC 5.1.3.1). Catalysed by ribulose-phosphate 3-epimerase: Rpe (108002354).
D-Ribulose <=> D-Ribulose 5-phosphate. ATP + D-Ribulose <=> ADP + D-Ribulose 5-phosphate (R01526, EC 2.7.1.47). Catalysed by D-ribulokinase: 107994328.
L-Arabitol <=> L-Arabinose. L-Arabitol + NAD+ <=> L-Arabinose + NADH + H+ (R01758, EC 1.1.1.21). Catalysed by aldehyde reductase: 107996254, 107996296, 107996297.
L-Arabitol <=> L-Arabinose. L-Arabitol + NADP+ <=> L-Arabinose + NADPH + H+ (R01759, EC 1.1.1.21). Catalysed by aldehyde reductase: 107996254, 107996296, 107996297.

Modules complete in this genome:
Glucuronate pathway (uronate pathway) (M00014)
